Ketone body metabolism

Organism: Bos taurus
Source: Reactome R-BTA-74182; GO: obsolete ketone body metabolic process (GO:1902224)

Inferred computationally, by protein orthology, from the curated human pathway; names of forms and residue numbers follow that pathway's proteins.

PMID: 21479626

Parent pathway: Metabolism of lipids
Child pathways:
- Ketone body catabolism
- Synthesis of Ketone Bodies

Members (sub-pathways included) (9): AACS, ACAT1, ACSS3, BDH1, BDH2, HMGCL, HMGCLL1, HMGCS2, OXCT1